Organism: Helianthus annuus
Source: MapMan bin assignment (PLAZA 5.0)

Genes assigned to this bin (5):
HanXRQChr03g0077291, HanXRQChr07g0200911, HanXRQChr09g0240751, HanXRQChr09g0265821, HanXRQChr14g0460881

MapMan bin: Protein biosynthesis > mRNA quality control > NMD Nonsense-Mediated Decay > co-effector protein (UPF2)
Identifier: 17.3.2.4
Parent bin: Protein biosynthesis > mRNA quality control > NMD Nonsense-Mediated Decay
